Pathway: Vancomycin resistance - Mariniflexile rhizosphaerae
KEGG pathway marf01502
Organism: Mariniflexile rhizosphaerae (Prokaryotes > Bacteria > Bacteroidota > Mariniflexile)
The steps and any description are KEGG's general ones. This genome's genes are matched to them by orthology.
Class: Human Diseases > Drug resistance: antimicrobial

Vancomycin (VCM) is a glycopeptide antibiotic agent that inhibits the synthesis of peptidolgycan in the production of bacterial cell walls. It is active in most Gram-positive bacteria and acts by binding to the D-Ala-D-Ala C-terminus of pentapeptide, thus blocking the addition of subunits to the peptidoglycan backbone. The resistance to VCM was first described among enterococci in the late 1980s in Europe. Subsequently, vancomycin-resistant enteococci (VRE) have been observed in many countries. The genes encoding resistance are carried on plasmids that can tranfer themselves from cell to cell and on tranponsons that can jump from plamids to the chromosome. Up to now, at least six resistance operon types are characterized, namely VanA, VanB, VanC, VanD, VanE and VanG. The VanA and VanB operons are detected on plasmids or in the chromosome, whereas the rest are found in the chromosome. In addition, Streptomyces, which is non-pathogenic, non-glycopeptide-producing actinomycete, also shows high-level resistance to VCM. In Streptomyces, novel genes (vanK and vanJ) are characterized with no counterparts found in the resistance clusters of pathogenic bacteria. The expression of vancomycin resistance pathway is induced by the VanS-VanR two component system, and D-Ala-D-Lac or D-Ala-D-Ser dipsipeptides are formed in place of D-Ala-D-Ala dipeptide. Thus, VCM cannot bind to pentadepsipeptide[D-Lac] or pentadepsipeptide[D-Ser]. The D-Ala-D-Lac variation shows high levels of resistance to VCM, especially in VanA type, wheras the D-Ala-D-Ser variation shows low levels of resistance. The modified pepidoglycan can interact with cross-linking enzymes (PBPs), thus cell wall is successfully formed.

## Genes
- CJ739_2722: D-alanyl-D-alanine dipeptidase [K08641; EC 3.4.13.22]
- CJ739_440: D-alanine--D-alanine ligase B [K01921; EC 6.3.2.4]
- CJ739_1622: Alanine racemase [K01775; EC 5.1.1.1]
- CJ739_865: UDP-N-acetylmuramoyl-tripeptide--D-alanyl-D-alanine ligase [K01929; EC 6.3.2.10]
- CJ739_733: Phospho-N-acetylmuramoyl-pentapeptide-transferase [K01000; EC 2.7.8.13]
- CJ739_730: UDP-N-acetylglucosamine--N-acetylmuramyl-(pentapeptide) pyrophosphoryl-undecaprenol N-acetylglucosamine transferase [K02563; EC 2.4.1.227]
